# Cysteine and methionine metabolism - Corynebacterium gottingense
KEGG pathway cgoi00270
Organism: Corynebacterium gottingense (Prokaryotes > Bacteria > Actinomycetota > Corynebacterium)
Derived from the reference map by orthology, which does not show that the pathway is active here.
Only part of this genome's gene assignments is listed here.
Class: Metabolism > Amino acid metabolism

[Methionine biosynthesis, aspartate => homoserine => methionine (module M00017, complete in this genome)]
1. L-Aspartate => 4-Phospho-L-aspartate. ATP + L-Aspartate <=> ADP + 4-Phospho-L-aspartate (R00480, EC 2.7.2.4). Catalysed by aspartate kinase: lysC (CGOTT_00740).
2. 4-Phospho-L-aspartate => L-Aspartate 4-semialdehyde. L-Aspartate 4-semialdehyde + Orthophosphate + NADP+ <=> 4-Phospho-L-aspartate + NADPH + H+ (R02291, EC 1.2.1.11). Catalysed by aspartate-semialdehyde dehydrogenase: asd (CGOTT_00745).
3. L-Aspartate 4-semialdehyde <=> L-Homoserine. L-Homoserine + NAD+ <=> L-Aspartate 4-semialdehyde + NADH + H+ (R01773, EC 1.1.1.3). Catalysed by homoserine dehydrogenase: hom (CGOTT_04775). Alternatively: L-Homoserine + NADP+ <=> L-Aspartate 4-semialdehyde + NADPH + H+ (R01775, EC 1.1.1.3). Catalysed by homoserine dehydrogenase: hom.
4. L-Homoserine <=> O-Succinyl-L-homoserine. Succinyl-CoA + L-Homoserine <=> CoA + O-Succinyl-L-homoserine (R01777, EC 2.3.1.46). Catalysed by homoserine O-acetyltransferase/O-succinyltransferase: metX (CGOTT_02315).
5. O-Succinyl-L-homoserine => L-Cystathionine. O-Succinyl-L-homoserine + L-Cysteine <=> L-Cystathionine + Succinate (R03260, EC 2.5.1.48). Catalysed by cystathionine gamma-synthase: metB (CGOTT_09300).
6. From the product of step 3: L-Homoserine => O-Phospho-L-homoserine. ATP + L-Homoserine <=> ADP + O-Phospho-L-homoserine (R01771, EC 2.7.1.39). Catalysed by homoserine kinase: thrB (CGOTT_04780).
7. O-Phospho-L-homoserine => L-Cystathionine. Reaction R13363.
8. L-Cystathionine => L-Homocysteine. L-Cystathionine + H2O <=> L-Homocysteine + Ammonia + Pyruvate (R01286, EC 4.4.1.13). Catalysed by cysteine-S-conjugate beta-lyase: patB (CGOTT_08940).
9. L-Homocysteine => L-Methionine. 5-Methyltetrahydropteroyltri-L-glutamate + L-Homocysteine <=> Tetrahydropteroyltri-L-glutamate + L-Methionine (R04405, EC 2.1.1.14). Catalysed by 5-methyltetrahydropteroyltriglutamate--homocysteine methyltransferase: metE (CGOTT_00125).

[Cysteine biosynthesis, serine => cysteine (module M00021, complete in this genome)]
1. L-Serine <=> O-Acetyl-L-serine. L-Serine + Acetyl-CoA <=> O-Acetyl-L-serine + CoA (R00586, EC 2.3.1.30). Catalysed by serine O-acetyltransferase: cysE (CGOTT_09665).
2. O-Acetyl-L-serine + Hydrogen sulfide => L-Cysteine. O-Acetyl-L-serine + Hydrogen sulfide <=> L-Cysteine + Acetate (R00897, EC 2.5.1.47). Catalysed by cysteine synthase: cysK1 (CGOTT_09660).

[Methionine degradation (module M00035, partly present)]
1. L-Methionine => S-Adenosyl-L-methionine. Orthophosphate + Diphosphate + S-Adenosyl-L-methionine <=> ATP + L-Methionine + H2O (R00177, EC 2.5.1.6). Catalysed by S-adenosylmethionine synthetase: metK (CGOTT_06305).
2. S-Adenosyl-L-methionine => S-Adenosyl-L-homocysteine. S-Adenosyl-L-methionine + DNA cytosine <=> S-Adenosyl-L-homocysteine + 5-Methylcytosine in DNA (R04858, EC 2.1.1.37). Catalysed by DNA (cytosine-5)-methyltransferase 1: hhaIM (CGOTT_01095).
3. S-Adenosyl-L-homocysteine => L-Homocysteine. Reaction R00192.
4. L-Serine + L-Homocysteine => L-Cystathionine. Reaction R01290.

[Further reactions]
- 5'-Methylthioadenosine => S-Methyl-5-thio-D-ribose 1-phosphate. 5'-Methylthioadenosine + Orthophosphate <=> Adenine + S-Methyl-5-thio-D-ribose 1-phosphate (R01402, EC 2.4.2.28). Catalysed by purine-nucleoside/S-methyl-5'-thioadenosine phosphorylase / adenosine deaminase: yfiH (CGOTT_07835).
- Methanethiol => L-Methionine. O-Acetyl-L-homoserine + Methanethiol <=> L-Methionine + Acetate (R00651, EC 2.5.1.49). Catalysed by O-acetylhomoserine (thiol)-lyase: metZ (CGOTT_02320).
- L-Homoserine => O-Acetyl-L-homoserine. Acetyl-CoA + L-Homoserine <=> CoA + O-Acetyl-L-homoserine (R01776, EC 2.3.1.31). Catalysed by homoserine O-acetyltransferase/O-succinyltransferase: metX.
- O-Acetyl-L-homoserine => L-Homocysteine. O-Acetyl-L-homoserine + Hydrogen sulfide <=> L-Homocysteine + Acetate (R01287, EC 2.5.1.49). Catalysed by O-acetylhomoserine (thiol)-lyase: metZ.
- O-Acetyl-L-homoserine => L-Homocysteine. O-Acetyl-L-homoserine + Thiosulfate + Thioredoxin + H+ <=> L-Homocysteine + Sulfite + Thioredoxin disulfide + Acetate (R02026). Catalysed by cystathionine gamma-synthase: metB; O-acetylhomoserine (thiol)-lyase: metZ.
- O-Acetyl-L-homoserine => L-Cystathionine. O-Acetyl-L-homoserine + L-Cysteine <=> L-Cystathionine + Acetate (R03217, EC 2.5.1.48). Catalysed by cystathionine gamma-synthase: metB.
- O-Succinyl-L-homoserine => 2-Oxobutanoate. O-Succinyl-L-homoserine + H2O <=> 2-Oxobutanoate + Succinate + Ammonia (R00999, EC 2.5.1.48). Catalysed by cystathionine gamma-synthase: metB.
- 2-Oxobutanoate <=> (S)-2-Aminobutanoate. (S)-2-Aminobutanoate + 2-Oxoglutarate <=> 2-Oxobutanoate + L-Glutamate (R10991, EC 2.6.1.42). Catalysed by branched-chain amino acid aminotransferase: ilvE (CGOTT_08045).
- O-Succinyl-L-homoserine => L-Homocysteine. O-Succinyl-L-homoserine + Hydrogen sulfide <=> L-Homocysteine + Succinate (R01288, EC 2.5.1.48). Catalysed by cystathionine gamma-synthase: metB.
- L-Cysteine <=> Pyruvate. L-Cysteine + H2O <=> Hydrogen sulfide + Pyruvate + Ammonia (R00782, EC 4.4.1.13). Catalysed by cysteine-S-conjugate beta-lyase: patB.
- Mercaptopyruvate => 3-Mercaptolactate. 3-Mercaptolactate + NAD+ <=> Mercaptopyruvate + NADH + H+ (R03104, EC 1.1.1.27). Catalysed by L-lactate dehydrogenase: ldhA (CGOTT_04585).
- Mercaptopyruvate => Pyruvate. Mercaptopyruvate + Thioredoxin <=> Hydrogen sulfide + Pyruvate + Thioredoxin disulfide (R03105, EC 2.8.1.2). Catalysed by thiosulfate/3-mercaptopyruvate sulfurtransferase: sseA1 (CGOTT_02480), sseA2 (CGOTT_10400).
- L-Cystine => Thiocysteine. L-Cystine + H2O <=> Pyruvate + Ammonia + Thiocysteine (R02408, EC 4.4.1.13). Catalysed by cysteine-S-conjugate beta-lyase: patB.
- L-Serine => Dehydroalanine. L-Serine <=> Dehydroalanine + H2O (R00590, EC 4.3.1.17). Catalysed by L-serine dehydratase: sdaB (CGOTT_06480).
- O-Phospho-L-serine <=> 3-Phosphonooxypyruvate. O-Phospho-L-serine + 2-Oxoglutarate <=> 3-Phosphonooxypyruvate + L-Glutamate (R04173, EC 2.6.1.52). Catalysed by phosphoserine aminotransferase: serC (CGOTT_03370).
- 3-Phosphonooxypyruvate <=> 3-Phospho-D-glycerate. 3-Phospho-D-glycerate + NAD+ <=> 3-Phosphonooxypyruvate + NADH + H+ (R01513, EC 1.1.1.95). Catalysed by D-3-phosphoglycerate dehydrogenase / 2-oxoglutarate reductase: serA (CGOTT_05215).
- O-Phospho-L-serine => L-Cysteine. O-Phospho-L-serine + Hydrogen sulfide <=> L-Cysteine + Orthophosphate (R07274, EC 2.5.1.47). Catalysed by cysteine synthase: cysK1.
- (2R)-3-Sulfolactate <=> 3-Sulfopyruvate. (2R)-3-Sulfolactate + NAD+ <=> 3-Sulfopyruvate + NADH + H+ (R07136, EC 1.1.1.37). Catalysed by malate dehydrogenase: mdh (CGOTT_09175).

[Modules complete in this genome]
- Cysteine biosynthesis, serine => cysteine (M00021)
- Methionine biosynthesis, aspartate => homoserine => methionine (M00017)
